Organism: Oryza sativa Japonica Group
Source: MapMan bin assignment (MapMan store resource 541)

Genes assigned to this bin (1):
- LOC4350758 (prolycopene isomerase 1, chloroplastic)

MapMan bin: Secondary metabolism > terpenoids > carotenoid biosynthesis > carotenes > carotenoid isomerase (CrtISO)
Identifier: 9.1.6.1.7
Parent bin: Secondary metabolism > terpenoids > carotenoid biosynthesis > carotenes
